L-phenylalanine biosynthesis in Acholeplasma brassicae

Class: Amino-acid biosynthesis. Proteins placed by automatic annotation (unreviewed entries).

Sub-pathway: phenylpyruvate from prephenate
Step 1 of 1: prephenate dehydratase (EC 4.2.1.51). Genes: pheA (BN85310490, U4KP12)
  prephenate + H(+) = 3-phenylpyruvate + CO2 + H2O [RHEA:21648]
